# Cellular respiration > oxidative phosphorylation > ATP synthase complex > peripheral MF1 subcomplex > subunit gamma

Organism: Lotus japonicus
Source: MapMan bin assignment (PLAZA 5.0)

Genes assigned to this bin (1):
- Lj1g0009894

Identifier: 2.4.6.2.3
Parent bin: Cellular respiration > oxidative phosphorylation > ATP synthase complex > peripheral MF1 subcomplex
